ethylene glycol degradation in Minicystis rosea
Subsystem of Minicystis-rosea (paromita98/RECONSTRUCTION-OF-GENOME-SCALE-METABOLIC-MODEL), a genome-scale metabolic model of Minicystis rosea. It holds 6 reactions and 6 genes.

1. 1,2-Ethanediol:NAD+ oxidoreductase (rxn01305_c0), EC 1.1.1.77
   NAD + 1,2-Ethanediol ⇌ H+ + NADH + Glycolaldehyde  (cytosol)
   KEGG R01781; MetaNetX MNXR107167

2. glycolaldehyde:NAD+ oxidoreductase (rxn00979_c0), EC 1.2.1.21
   H2O + NAD + Glycolaldehyde ⇌ 2 H+ + NADH + Glycolate  (cytosol)
   Genes: NZ_CP016211_1_13020387_13018873 or NZ_CP016211_1_14442815_14441388 or NZ_CP016211_1_15517313_15515907 or NZ_CP016211_1_2927564_2926212 or NZ_CP016211_1_3995247_3993802 or NZ_CP016211_1_6728941_6727532
   KEGG R01333; MetaNetX MNXR100060

3. Propane-1,2-diol:NAD+ oxidoreductase (rxn01615_c0), EC 1.1.1.77
   NAD + 1,2-Propanediol ⇌ H+ + NADH + L-Lactaldehyde  (cytosol)
   KEGG R02257; MetaNetX MNXR107413

4. (S)-lactaldehyde:NAD+ oxidoreductase (rxn01053_c0), EC 1.2.1.21
   H2O + NAD + L-Lactaldehyde → 2 H+ + NADH + L-Lactate  (cytosol)
   Genes: NZ_CP016211_1_13020387_13018873 or NZ_CP016211_1_14442815_14441388 or NZ_CP016211_1_15517313_15515907 or NZ_CP016211_1_2927564_2926212 or NZ_CP016211_1_3995247_3993802 or NZ_CP016211_1_6728941_6727532
   KEGG R01446; MetaNetX MNXR101018

5. (S)-Propane-1,2-diol:NAD+ oxidoreductase (rxn15317_c0), EC 1.1.1.77
   NAD + (2S)-propane-1,2-diol ⇌ H+ + NADH + L-Lactaldehyde  (cytosol)

6. (R)-Propane-1,2-diol:NAD+ oxidoreductase (rxn02209_c0), EC 1.1.1.77
   NAD + (R)-1,2-Propanediol ⇌ H+ + NADH + D-Lactaldehyde  (cytosol)
   KEGG R03080; MetaNetX MNXR95713

Genes: NZ_CP016211_1_13020387_13018873, NZ_CP016211_1_14442815_14441388, NZ_CP016211_1_15517313_15515907, NZ_CP016211_1_2927564_2926212, NZ_CP016211_1_3995247_3993802, NZ_CP016211_1_6728941_6727532